Phenazine biosynthesis - Antarctobacter heliothermus
KEGG pathway aht00405
Organism: Antarctobacter heliothermus (Prokaryotes > Bacteria > Alphaproteobacteria > Antarctobacter)
Genes are placed on KEGG's reference pathway by orthology. The organism may not use every step.
Class: Metabolism > Biosynthesis of other secondary metabolites

Reactions:
* (5S,6S)-6-Amino-5-hydroxycyclohexa-1,3-diene-1-carboxylate <=> (1R,6S)-6-Amino-5-oxocyclohex-2-ene-1-carboxylate (R09707, EC 5.3.3.17). Catalysed by trans-2,3-dihydro-3-hydroxyanthranilate isomerase: phzF (ANTHELSMS3_02186).
* 5-Methylphenazine-1-carboxylate => Pyocyanine. 5-Methylphenazine-1-carboxylate + NADH + Oxygen <=> Pyocyanine + NAD+ + CO2 + H2O (R11346, EC 1.14.13.218). Catalysed by 5-methylphenazine-1-carboxylate 1-monooxygenase: ANTHELSMS3_04104.
* Chorismate => Anthranilate. Chorismate + L-Glutamine <=> Anthranilate + Pyruvate + L-Glutamate (R00986, EC 4.1.3.27). Catalysed by anthranilate synthase component I: trpE (ANTHELSMS3_03352); anthranilate synthase component II: ANTHELSMS3_02767.
* Phenazine-1-carboxylate => 1-Hydroxyphenazine. Phenazine-1-carboxylate + NADH + Oxygen + H+ <=> 1-Hydroxyphenazine + NAD+ + CO2 + H2O (R11578, EC 1.14.13.218). Catalysed by 5-methylphenazine-1-carboxylate 1-monooxygenase: ANTHELSMS3_04104.
